Organism: Oricola thermophila. Proteins placed by automatic annotation (unreviewed entries).

Member: glycerol-3-phosphate dehydrogenase [NAD(P)(+)] (EC 1.1.1.94); glycerol-3-phosphate dehydrogenase (NAD(+)) (EC 1.1.1.8). Genes: gpsA (HTY61_16225, A0A6N1VJG2)
  sn-glycerol 3-phosphate + NAD(+) = dihydroxyacetone phosphate + NADH + H(+) [RHEA:11092]
  sn-glycerol 3-phosphate + NADP(+) = dihydroxyacetone phosphate + NADPH + H(+) [RHEA:11096]

Pathway: glycerophospholipid metabolism (membrane lipid metabolism) in Oricola thermophila.
